# Folate biosynthesis - Notechis scutatus (mainland tiger snake)
KEGG pathway nss00790
Organism: Notechis scutatus (mainland tiger snake) (Eukaryotes > Animals > Reptiles > Squamata)
Derived from the reference map by orthology, which does not show that the pathway is active here.
Class: Metabolism > Metabolism of cofactors and vitamins

## Tetrahydrobiopterin biosynthesis, GTP => BH4 (module M00842, complete in this genome)
Step 1: GTP => Formamidopyrimidine nucleoside triphosphate. GTP + H2O <=> Formamidopyrimidine nucleoside triphosphate (R00428, EC 3.5.4.16). Catalysed by GTP cyclohydrolase IA: GCH1 (113413736).
Step 2: Formamidopyrimidine nucleoside triphosphate => 2,5-Diaminopyrimidine nucleoside triphosphate. Formamidopyrimidine nucleoside triphosphate + H2O <=> 2,5-Diaminopyrimidine nucleoside triphosphate + Formate (R05046, EC 3.5.4.16). Catalysed by GTP cyclohydrolase IA: GCH1.
Step 3: 2,5-Diaminopyrimidine nucleoside triphosphate <=> 2,5-Diamino-6-(5'-triphosphoryl-3',4'-trihydroxy-2'-oxopentyl)-amino-4-oxopyrimidine (R05048, EC 3.5.4.16). Catalysed by GTP cyclohydrolase IA: GCH1.
Step 4: 2,5-Diamino-6-(5'-triphosphoryl-3',4'-trihydroxy-2'-oxopentyl)-amino-4-oxopyrimidine => 7,8-Dihydroneopterin 3'-triphosphate. 7,8-Dihydroneopterin 3'-triphosphate + H2O <=> 2,5-Diamino-6-(5'-triphosphoryl-3',4'-trihydroxy-2'-oxopentyl)-amino-4-oxopyrimidine (R04639, EC 3.5.4.16). Catalysed by GTP cyclohydrolase IA: GCH1.
Step 5: 7,8-Dihydroneopterin 3'-triphosphate => 6-Pyruvoyltetrahydropterin. 7,8-Dihydroneopterin 3'-triphosphate <=> 6-Pyruvoyltetrahydropterin + Triphosphate (R04286, EC 4.2.3.12). Catalysed by 6-pyruvoyltetrahydropterin/6-carboxytetrahydropterin synthase: PTS (113420850), 113420902.
Step 6: 6-Pyruvoyltetrahydropterin => Tetrahydrobiopterin. Tetrahydrobiopterin + 2 NADP+ <=> 6-Pyruvoyltetrahydropterin + 2 NADPH + 2 H+ (R08208, EC 1.1.1.153). Catalysed by sepiapterin reductase: SPR (113428200).

## Molybdenum cofactor biosynthesis, GTP => molybdenum cofactor (module M00880, complete in this genome)
Step 1: GTP => (8S)-3',8-Cyclo-7,8-dihydroguanosine 5'-triphosphate. GTP + S-Adenosyl-L-methionine + Reduced acceptor <=> (8S)-3',8-Cyclo-7,8-dihydroguanosine 5'-triphosphate + 5'-Deoxyadenosine + L-Methionine + Acceptor (R09394, EC 4.1.99.22). Catalysed by GTP 3',8-cyclase / cyclic pyranopterin monophosphate synthase: MOCS1 (113421196).
Step 2: (8S)-3',8-Cyclo-7,8-dihydroguanosine 5'-triphosphate => Precursor Z. (8S)-3',8-Cyclo-7,8-dihydroguanosine 5'-triphosphate + H2O <=> Precursor Z + Diphosphate (R11372, EC 4.6.1.17). Catalysed by GTP 3',8-cyclase / cyclic pyranopterin monophosphate synthase: MOCS1.
Step 3: Precursor Z => Molybdopterin. Precursor Z + 2 Thiocarboxy-[sulfur-carrier protein] <=> Molybdopterin + 2 Sulfur-carrier protein (R09395, EC 2.8.1.12). Catalysed by molybdopterin synthase catalytic subunit: MOCS2 (113411427).
Step 4: Molybdopterin => Adenylated molybdopterin. ATP + Molybdopterin <=> Diphosphate + Adenylated molybdopterin (R09726, EC 2.7.7.75). Catalysed by gephyrin: GPHN (113414327).
Step 5: Adenylated molybdopterin => Molybdoenzyme molybdenum cofactor. Adenylated molybdopterin + Molybdate <=> Molybdoenzyme molybdenum cofactor + AMP + H2O (R09735, EC 2.10.1.1). Catalysed by gephyrin: GPHN.

## Tetrahydrofolate biosynthesis, GTP => THF (module M00126, partly present)
Step 1: GTP => Formamidopyrimidine nucleoside triphosphate. Reaction R00428 (GCH1), as in step 1 of module M00842.
Step 2: Formamidopyrimidine nucleoside triphosphate => 2,5-Diaminopyrimidine nucleoside triphosphate. Reaction R05046 (GCH1), as in step 2 of module M00842.
Step 3: 2,5-Diaminopyrimidine nucleoside triphosphate => 2,5-Diamino-6-(5'-triphosphoryl-3',4'-trihydroxy-2'-oxopentyl)-amino-4-oxopyrimidine. Reaction R05048 (GCH1), as in step 3 of module M00842.
Step 4: 2,5-Diamino-6-(5'-triphosphoryl-3',4'-trihydroxy-2'-oxopentyl)-amino-4-oxopyrimidine => 7,8-Dihydroneopterin 3'-triphosphate. Reaction R04639 (GCH1), as in step 4 of module M00842.
Step 5: 7,8-Dihydroneopterin 3'-triphosphate => Dihydroneopterin phosphate. Reaction R04638. No gene is listed for this step.
Step 6: Dihydroneopterin phosphate => 7,8-Dihydroneopterin. Reaction R04621. No gene is listed for this step.
  Alternative to steps 5-6: 7,8-Dihydroneopterin 3'-triphosphate => 7,8-Dihydroneopterin. 7,8-Dihydroneopterin 3'-triphosphate + 3 H2O <=> 7,8-Dihydroneopterin + 3 Orthophosphate (R04620, EC 3.1.3.1). Catalysed by alkaline phosphatase: ALPL (113423172), ALPI (113427023).
Step 7: 7,8-Dihydroneopterin => 6-(Hydroxymethyl)-7,8-dihydropterin. Reaction R03504. No gene is listed for this step.
Step 8: 6-(Hydroxymethyl)-7,8-dihydropterin => 6-Hydroxymethyl-7,8-dihydropterin diphosphate. Reaction R03503. No gene is listed for this step.
Step 9: From the product of step 7: 6-(Hydroxymethyl)-7,8-dihydropterin => Dihydropteroate. Reaction R03066. No gene is listed for this step.
Step 10: From the product of step 8: 6-Hydroxymethyl-7,8-dihydropterin diphosphate => Dihydropteroate. Reaction R03067. No gene is listed for this step.
Step 11: Dihydropteroate => Dihydrofolate. ATP + Dihydropteroate + L-Glutamate <=> ADP + Orthophosphate + Dihydrofolate (R02237, EC 6.3.2.17). Catalysed by folylpolyglutamate synthase: FPGS (113427159).
Step 12: Dihydrofolate <=> Tetrahydrofolate. Tetrahydrofolate + NAD+ <=> Dihydrofolate + NADH + H+ (R00936, EC 1.5.1.3). Catalysed by dihydrofolate reductase: DHFR (113414425). Alternatively: Tetrahydrofolate + NADP+ <=> Dihydrofolate + NADPH + H+ (R00939, EC 1.5.1.3). Catalysed by dihydrofolate reductase: DHFR.

## Further reactions
  7,8-Dihydroneopterin 3'-triphosphate => 6-Carboxy-5,6,7,8-tetrahydropterin. 7,8-Dihydroneopterin 3'-triphosphate + H2O <=> 6-Carboxy-5,6,7,8-tetrahydropterin + Acetaldehyde + Triphosphate (R09959, EC 4.1.2.50). Catalysed by 6-pyruvoyltetrahydropterin/6-carboxytetrahydropterin synthase: PTS, 113420902.
  Dihydrofolate <=> Folate. Dihydrofolate + NAD+ <=> Folate + NADH + H+ (R02235, EC 1.5.1.3). Catalysed by dihydrofolate reductase: DHFR.
  Folate => Tetrahydrofolate. Tetrahydrofolate + 2 NAD+ <=> Folate + 2 NADH + 2 H+ (R00937, EC 1.5.1.3). Catalysed by dihydrofolate reductase: DHFR.
  Tetrahydrofolate <=> THF-L-glutamate. ATP + Tetrahydrofolate + L-Glutamate <=> ADP + Orthophosphate + THF-L-glutamate (R00942, EC 6.3.2.17). Catalysed by folylpolyglutamate synthase: FPGS.
  Folate => Tetrahydrofolate. Tetrahydrofolate + 2 NADP+ <=> Folate + 2 NADPH + 2 H+ (R00940, EC 1.5.1.3). Catalysed by dihydrofolate reductase: DHFR.
  Dihydrofolate <=> Folate. Dihydrofolate + NADP+ <=> Folate + NADPH + H+ (R02236, EC 1.5.1.3). Catalysed by dihydrofolate reductase: DHFR.
  6-Pyruvoyltetrahydropterin => 6-Lactoyl-5,6,7,8-tetrahydropterin. 6-Lactoyl-5,6,7,8-tetrahydropterin + NADP+ <=> 6-Pyruvoyltetrahydropterin + NADPH + H+ (R04285, EC 1.1.1.184, 1.1.1.21). Catalysed by aldehyde reductase: 113419370; carbonyl reductase 1: 113409903.
  6-Lactoyl-5,6,7,8-tetrahydropterin => Tetrahydrobiopterin. Tetrahydrobiopterin + NADP+ <=> 6-Lactoyl-5,6,7,8-tetrahydropterin + NADPH + H+ (R01813, EC 1.1.1.153). Catalysed by sepiapterin reductase: SPR.
  Tetrahydrobiopterin => 4a-Hydroxytetrahydrobiopterin. L-Phenylalanine + Tetrahydrobiopterin + Oxygen <=> L-Tyrosine + 4a-Hydroxytetrahydrobiopterin (R07211, EC 1.14.16.1). Catalysed by phenylalanine-4-hydroxylase: PAH (113432809).
  4a-Hydroxytetrahydrobiopterin => Dihydrobiopterin. 4a-Hydroxytetrahydrobiopterin <=> Dihydrobiopterin + H2O (R04734, EC 4.2.1.96). Catalysed by 4a-hydroxytetrahydrobiopterin dehydratase: PCBD1 (113421037), PCBD2 (113425096).
  Dihydrobiopterin <=> Tetrahydrobiopterin. Dihydrobiopterin + NADH + H+ <=> Tetrahydrobiopterin + NAD+ (R01793, EC 1.5.1.34). Catalysed by dihydropteridine reductase: QDPR (113419466).
  Tetrahydrobiopterin => 4a-Hydroxytetrahydrobiopterin. L-Tyrosine + Tetrahydrobiopterin + Oxygen <=> 3,4-Dihydroxy-L-phenylalanine + 4a-Hydroxytetrahydrobiopterin (R07212, EC 1.14.16.2). Catalysed by tyrosine 3-monooxygenase: TH (113412546), 113430512.
  Tetrahydrobiopterin => 4a-Hydroxytetrahydrobiopterin. L-Tryptophan + Tetrahydrobiopterin + Oxygen <=> 5-Hydroxy-L-tryptophan + 4a-Hydroxytetrahydrobiopterin (R07213, EC 1.14.16.4). Catalysed by tryptophan 5-monooxygenase: TPH2 (113412206), TPH1 (113412476).
  Dihydrobiopterin <=> Tetrahydrobiopterin. Dihydrobiopterin + NADPH + H+ <=> Tetrahydrobiopterin + NADP+ (R01794, EC 1.5.1.34). Catalysed by dihydropteridine reductase: QDPR.
  7,8-Dihydrobiopterin => Tetrahydrobiopterin. Tetrahydrobiopterin + NADP+ <=> 7,8-Dihydrobiopterin + NADPH + H+ (R11765, EC 1.5.1.3). Catalysed by dihydrofolate reductase: DHFR.
  Sepiapterin => 7,8-Dihydrobiopterin. 7,8-Dihydrobiopterin + NADP+ <=> Sepiapterin + NADPH + H+ (R02975, EC 1.1.1.153, 1.1.1.184). Catalysed by sepiapterin reductase: SPR; carbonyl reductase 1: 113409903.
  6-Pyruvoyltetrahydropterin => 6-(1'-Hydroxy-2'-oxopropyl)-tetrahydropterin. 6-(1'-Hydroxy-2'-oxopropyl)-tetrahydropterin + NADP+ <=> 6-Pyruvoyltetrahydropterin + NADPH + H+ (R11763, EC 1.1.1.153). Catalysed by sepiapterin reductase: SPR.
  6-(1'-Hydroxy-2'-oxopropyl)-tetrahydropterin => Tetrahydrobiopterin. Tetrahydrobiopterin + NADP+ <=> 6-(1'-Hydroxy-2'-oxopropyl)-tetrahydropterin + NADPH + H+ (R11764, EC 1.1.1.21). Catalysed by aldehyde reductase: 113419370.
  Molybdoenzyme molybdenum cofactor => Thio-molybdenum cofactor. Molybdoenzyme molybdenum cofactor + L-Cysteine + Reduced acceptor + H+ <=> Thio-molybdenum cofactor + L-Alanine + H2O + Acceptor (R11583, EC 2.8.1.9). Catalysed by molybdenum cofactor sulfurtransferase: MOCOS (113419086).
  THF-polyglutamate <=> THF-polyglutamate. ATP + THF-polyglutamate(n) + L-Glutamate <=> ADP + Orthophosphate + THF-polyglutamate(n+1) (R04241, EC 6.3.2.17). Catalysed by folylpolyglutamate synthase: FPGS.
  THF-polyglutamate => Tetrahydrofolate. THF-polyglutamate + (n-1) H2O <=> Tetrahydrofolate + (n-1) L-Glutamate (R04242, EC 3.4.19.9). Catalysed by gamma-glutamyl hydrolase: GGH (113429700).

## Modules complete in this genome
  Tetrahydrobiopterin biosynthesis, GTP => BH4 (M00842)
  Molybdenum cofactor biosynthesis, GTP => molybdenum cofactor (M00880)
